# 22 > 7 > 9 > 6

Organism: Solanum tuberosum
Source: MapMan bin assignment (Mercator4 v7, UniTato)

Genes assigned to this bin (2):
- Soltu.DM.11G020980
- Soltu.DM.06G030100

Identifier: 22.7.9.6
Parent bin: Vesicle trafficking > vesicle tethering > HOPS/CORVET tethering complexes
